Pathway: Aminoacyl-tRNA biosynthesis - Rheinheimera sp. D18
KEGG pathway rhh00970
Organism: Rheinheimera sp. D18 (Prokaryotes > Bacteria > other Gammaproteobacteria > Rheinheimera)
Derived from the reference map by orthology, which does not show that the pathway is active here.
Class: Genetic Information Processing > Translation

Reactions
* L-Tyrosine => L-Tyrosyl-tRNA(Tyr). ATP + L-Tyrosine + tRNA(Tyr) <=> AMP + Diphosphate + L-Tyrosyl-tRNA(Tyr) (R02918, EC 6.1.1.1). Catalysed by tyrosyl-tRNA synthetase: E0Z06_11165.
* L-Alanine => L-Alanyl-tRNA. ATP + L-Alanine + tRNA(Ala) <=> AMP + Diphosphate + L-Alanyl-tRNA (R03038, EC 6.1.1.7). Catalysed by alanyl-tRNA synthetase: alaS (E0Z06_11210).
* L-Arginine => L-Arginyl-tRNA(Arg). ATP + L-Arginine + tRNA(Arg) <=> AMP + Diphosphate + L-Arginyl-tRNA(Arg) (R03646, EC 6.1.1.19). Catalysed by arginyl-tRNA synthetase: E0Z06_10825.
* L-Asparagine => L-Asparaginyl-tRNA(Asn). ATP + L-Asparagine + tRNA(Asn) <=> AMP + Diphosphate + L-Asparaginyl-tRNA(Asn) (R03648, EC 6.1.1.22). Catalysed by asparaginyl-tRNA synthetase: E0Z06_07405.
* L-Cysteine => L-Cysteinyl-tRNA(Cys). ATP + L-Cysteine + tRNA(Cys) <=> AMP + Diphosphate + L-Cysteinyl-tRNA(Cys) (R03650, EC 6.1.1.16). Catalysed by cysteinyl-tRNA synthetase: E0Z06_05040.
* L-Glutamine => Glutaminyl-tRNA. ATP + L-Glutamine + tRNA(Gln) <=> AMP + Diphosphate + Glutaminyl-tRNA (R03652, EC 6.1.1.18). Catalysed by glutaminyl-tRNA synthetase: glnS (E0Z06_08310).
* Glycine => Glycyl-tRNA(Gly). ATP + Glycine + tRNA(Gly) <=> AMP + Diphosphate + Glycyl-tRNA(Gly) (R03654, EC 6.1.1.14). Catalysed by glycyl-tRNA synthetase alpha chain: glyQ (E0Z06_00025); glycyl-tRNA synthetase beta chain: E0Z06_00030.
* L-Histidine => L-Histidyl-tRNA(His). ATP + L-Histidine + tRNA(His) <=> AMP + Diphosphate + L-Histidyl-tRNA(His) (R03655, EC 6.1.1.21). Catalysed by histidyl-tRNA synthetase: E0Z06_12645.
* L-Isoleucine => L-Isoleucyl-tRNA(Ile). ATP + L-Isoleucine + tRNA(Ile) <=> AMP + Diphosphate + L-Isoleucyl-tRNA(Ile) (R03656, EC 6.1.1.5). Catalysed by isoleucyl-tRNA synthetase: E0Z06_12100.
* L-Leucine => L-Leucyl-tRNA. ATP + L-Leucine + tRNA(Leu) <=> AMP + Diphosphate + L-Leucyl-tRNA (R03657, EC 6.1.1.4). Catalysed by leucyl-tRNA synthetase: leuS (E0Z06_03365).
* L-Lysine => L-Lysyl-tRNA. ATP + L-Lysine + tRNA(Lys) <=> AMP + Diphosphate + L-Lysyl-tRNA (R03658, EC 6.1.1.6). Catalysed by lysyl-tRNA synthetase, class II: lysS (E0Z06_03970).
* L-Methionine => L-Methionyl-tRNA. ATP + L-Methionine + tRNA(Met) <=> AMP + Diphosphate + L-Methionyl-tRNA (R03659, EC 6.1.1.10). Catalysed by methionyl-tRNA synthetase: E0Z06_06945.
* L-Methionyl-tRNA + 10-Formyltetrahydrofolate <=> Tetrahydrofolate + N-Formylmethionyl-tRNA (R03940, EC 2.1.2.9). Catalysed by methionyl-tRNA formyltransferase: E0Z06_00125.
* L-Phenylalanine => L-Phenylalanyl-tRNA(Phe). ATP + L-Phenylalanine + tRNA(Phe) <=> AMP + Diphosphate + L-Phenylalanyl-tRNA(Phe) (R03660, EC 6.1.1.20). Catalysed by phenylalanyl-tRNA synthetase alpha chain: E0Z06_06685; phenylalanyl-tRNA synthetase beta chain: E0Z06_06690.
* L-Proline => L-Prolyl-tRNA(Pro). ATP + L-Proline + tRNA(Pro) <=> AMP + Diphosphate + L-Prolyl-tRNA(Pro) (R03661, EC 6.1.1.15). Catalysed by prolyl-tRNA synthetase: E0Z06_04860.
* L-Serine => L-Seryl-tRNA(Ser). ATP + L-Serine + tRNA(Ser) <=> AMP + Diphosphate + L-Seryl-tRNA(Ser) (R03662, EC 6.1.1.11). Catalysed by seryl-tRNA synthetase: E0Z06_07070.
* L-Threonine => L-Threonyl-tRNA(Thr). ATP + L-Threonine + tRNA(Thr) <=> AMP + Diphosphate + L-Threonyl-tRNA(Thr) (R03663, EC 6.1.1.3). Catalysed by threonyl-tRNA synthetase: thrS (E0Z06_08975).
* L-Tryptophan => L-Tryptophanyl-tRNA(Trp). ATP + L-Tryptophan + tRNA(Trp) <=> AMP + Diphosphate + L-Tryptophanyl-tRNA(Trp) (R03664, EC 6.1.1.2). Catalysed by tryptophanyl-tRNA synthetase: trpS (E0Z06_11855).
* L-Valine => L-Valyl-tRNA(Val). ATP + L-Valine + tRNA(Val) <=> AMP + Diphosphate + L-Valyl-tRNA(Val) (R03665, EC 6.1.1.9). Catalysed by valyl-tRNA synthetase: E0Z06_02010.
* L-Aspartate => L-Aspartyl-tRNA(Asp). tRNA(Asp) + L-Aspartate + ATP <=> L-Aspartyl-tRNA(Asp) + Diphosphate + AMP (R05577, EC 6.1.1.12). Catalysed by aspartyl-tRNA synthetase: aspS (E0Z06_04470).
* L-Glutamate => L-Glutamyl-tRNA(Glu). tRNA(Glu) + L-Glutamate + ATP <=> L-Glutamyl-tRNA(Glu) + Diphosphate + AMP (R05578, EC 6.1.1.17). Catalysed by glutamyl-tRNA synthetase: E0Z06_05710.
* L-Serine => L-Seryl-tRNA(Sec). ATP + L-Serine + tRNA(Sec) <=> AMP + Diphosphate + L-Seryl-tRNA(Sec) (R08218, EC 6.1.1.11). Catalysed by seryl-tRNA synthetase: E0Z06_07070.

Other genes on the map
* E0Z06_08750: tRNA-Ala [K14218]
* E0Z06_00205: tRNA-Ala [K14218]
* E0Z06_06835: tRNA-Ala [K14218]
* E0Z06_10865: tRNA-Ala [K14218]
* E0Z06_13965: tRNA-Ala [K14218]
* E0Z06_14275: tRNA-Ala [K14218]
* E0Z06_05055: tRNA-Arg [K14219]
* E0Z06_13875: tRNA-Arg [K14219]
* E0Z06_10505: tRNA-Arg [K14219]
* E0Z06_11190: tRNA-Arg [K14219]
* E0Z06_11195: tRNA-Arg [K14219]
* E0Z06_06325: tRNA-Asn [K14220]
* E0Z06_06330: tRNA-Asn [K14220]
* E0Z06_06335: tRNA-Asn [K14220]
* E0Z06_04330: tRNA-Asp [K14221]
* E0Z06_04345: tRNA-Asp [K14221]
* E0Z06_04335: tRNA-Asp [K14221]
* E0Z06_04340: tRNA-Asp [K14221]
* E0Z06_07130: tRNA-Cys [K14222]
* E0Z06_11100: tRNA-Gln [K14223]
* E0Z06_11105: tRNA-Gln [K14223]
* E0Z06_08735: tRNA-Glu [K14224]
* E0Z06_08740: tRNA-Glu [K14224]
* E0Z06_08745: tRNA-Glu [K14224]
* E0Z06_14210: tRNA-Gly [K14225]
* E0Z06_07125: tRNA-Gly [K14225]
* E0Z06_07140: tRNA-Gly [K14225]
* E0Z06_12320: tRNA-Gly [K14225]
* E0Z06_05060: tRNA-His [K14226]
* E0Z06_00200: tRNA-Ile [K14227]
* E0Z06_06830: tRNA-Ile [K14227]
* E0Z06_10870: tRNA-Ile [K14227]
* E0Z06_13970: tRNA-Ile [K14227]
* E0Z06_14280: tRNA-Ile [K14227]
* E0Z06_10890: tRNA-Leu [K14228]
* E0Z06_11095: tRNA-Leu [K14228]
* E0Z06_00970: tRNA-Leu [K14228]
* E0Z06_07135: tRNA-Leu [K14228]
* E0Z06_03245: tRNA-Leu [K14228]
* E0Z06_02040: tRNA-Leu [K14228]
* E0Z06_04530: tRNA-Lys [K14229]
* E0Z06_04535: tRNA-Lys [K14229]
* E0Z06_04540: tRNA-Lys [K14229]
* E0Z06_04545: tRNA-Lys [K14229]
* E0Z06_01840: tRNA-Met [K14230]
* E0Z06_03250: tRNA-Met [K14230]
* E0Z06_07555: tRNA-Met [K14230]
* E0Z06_07560: tRNA-Met [K14230]
* E0Z06_11090: tRNA-Met [K14230]
* E0Z06_03535: tRNA-Phe [K14231]
* E0Z06_03545: tRNA-Phe [K14231]
* E0Z06_05050: tRNA-Pro [K14232]
* E0Z06_07015: tRNA-Pro [K14232]
* E0Z06_05065: tRNA-Pro [K14232]
* E0Z06_07100: tRNA-Ser [K14233]
* E0Z06_07105: tRNA-Ser [K14233]
* E0Z06_11200: tRNA-Ser [K14233]
* E0Z06_04555: tRNA-Ser [K14233]
* E0Z06_14205: tRNA-Thr [K14234]
* E0Z06_03540: tRNA-Thr [K14234]
* E0Z06_14220: tRNA-Thr [K14234]
* E0Z06_14195: tRNA-Trp [K14235]
* E0Z06_10845: tRNA-Trp [K14235]
* E0Z06_06800: tRNA-Tyr [K14236]
* E0Z06_14215: tRNA-Tyr [K14236]
* E0Z06_09020: tRNA-Val [K14237]
* E0Z06_05695: tRNA-Val [K14237]
* E0Z06_05700: tRNA-Val [K14237]
* E0Z06_05705: tRNA-Val [K14237]
